TRNA-queuosine biosynthesis in Aquisalimonas asiatica

Class: tRNA modification. Proteins placed by automatic annotation (unreviewed entries).

Member: preQ1 synthase (EC 1.7.1.13). Genes: queF (SAMN04488052_10750, A0A1H8UKI2)
  7-aminomethyl-7-carbaguanine + 2 NADP(+) = 7-cyano-7-carbaguanine + 2 NADPH + 3 H(+) [RHEA:13409]
Member: tRNA-guanosine(34) preQ1 transglycosylase (EC 2.4.2.29). Genes: tgt (SAMN04488052_10121, A0A1H8PLN5)
  7-aminomethyl-7-carbaguanine + guanosine(34) in tRNA = 7-aminomethyl-7-carbaguanosine(34) in tRNA + guanine [RHEA:24104]
Member: S-adenosylmethionine:tRNA ribosyltransferase-isomerase (EC 2.4.99.17). Genes: queA (SAMN04488052_10120, A0A1H8PKX2)
  7-aminomethyl-7-carbaguanosine(34) in tRNA + S-adenosyl-L-methionine = epoxyqueuosine(34) in tRNA + adenine + L-methionine + 2 H(+) [RHEA:32155]
Member: epoxyqueuosine reductase (EC 1.17.99.6). Genes: queG (SAMN04488052_101900, A0A1H8R047)
  epoxyqueuosine(34) in tRNA + AH2 = queuosine(34) in tRNA + A + H2O [RHEA:32159]
